One subsystem of 2736605.3 (emmamglass/ProbioticsAndWomensHealth), a genome-scale metabolic model of Microbacterium tenebrionis: 8 reactions and 8 genes.
The model file names no subsystems; reactions are grouped by the subsystem or pathway that their identifiers have in BiGG, VMH, KEGG or MetaCyc, so a group may be only a fragment of its pathway.
The model names genes by KEGG entries, such as mfe:Mefer_1138. These are probably homologs, not this organism's own genes.

1. Reduced Ferredoxin:Acetylene Oxidoreductase (Atp-Hydrolysing), EC 1.18.6.1
   Ethyne + H2O + ATP + H+ + Reducedferredoxin ⇌ Ethylene + ADP + Phosphate + Oxidizedferredoxin  (cytosol)
   Genes: mfe:Mefer_1138

2. Formaldehyde dehydrogenase, EC 1.2.1.46
   H2O + NAD + Formaldehyde ⇌ NADH + Formate + 2 H+  (cytosol)
   Genes: aez:C3E78_08655 or dtm:BJL86_2926

3. Chloroacetaldehyde:NAD+ oxidoreductase, EC 1.2.1.-, 1.2.1.3
   2-Chloroethanal + H2O + NAD ⇌ Chloroacetic acid + NADH + 2 H+  (cytosol)
   Genes: artp:E5206_02555

4. cis-1,3-Dichloropropene chlorohydrolase, EC 3.8.1.5
   cis-1,3-Dichloropropene + H2O ⇌ H+ + Cl- + cis-3-Chloro-2-propene-1-ol  (cytosol)
   Genes: dia:Dtpsy_1592

5. 1,2-Dichloroethane halidohydrolase, EC 3.8.1.5
   Dutch liquid + H2O ⇌ 2-Chloroethanol + H+ + Cl-  (cytosol)
   Genes: dia:Dtpsy_1592

6. trans-1,3-Dichloropropene chlorohydrolase, EC 3.8.1.5
   trans-1,3-Dichloropropene + H2O ⇌ trans-3-Chloro-2-propene-1-ol + H+ + Cl-  (cytosol)
   Genes: dia:Dtpsy_1592

7. cis-3-Chloro-2-propene-1-ol:NAD+ oxidoreductase, EC 1.1.1.1
   cis-3-Chloro-2-propene-1-ol + NAD ⇌ cis-3-Chloroallyl aldehyde + NADH + H+  (cytosol)
   Genes: wei:EQG49_11970 or paus:NCTC13651_01146 or reh:H16_B1699

8. rxn06890, EC 1.2.1.3
   H2O + cis-3-Chloroallyl aldehyde → cis-3-Chloroacrylic acid + 3 H+  (cytosol)
   Genes: artp:E5206_02555

Genes: mfe:Mefer_1138, wei:EQG49_11970, paus:NCTC13651_01146, reh:H16_B1699, aez:C3E78_08655, dtm:BJL86_2926, artp:E5206_02555, dia:Dtpsy_1592

Subsystem: Chloroalkane and chloroalkene degradation